Clusters of the STRING functional association network
Organism: Coffea canephora

Mixed, incl. KIP1-like protein, and Domain of unknown function DUF632: A0A068TV59, A0A068TZT2, A0A068UER5, A0A068UVP8, A0A068V140
Mixed, incl. Nuclear migration along microfilament, and Wound-induced protein: A0A068TYM5, A0A068U3J9, A0A068UI26, A0A068UVS5, A0A068V389, A0A068VQ08
Mixed, incl. Plant protein of unknown function, and Plant invertase/pectin methylesterase inhibitor: A0A068TNZ5, A0A068URH2, A0A068UUE5, A0A068V886, A0A068VN63
Mixed, incl. Synaptonemal complex, and Protein of unknown function DUF1666: A0A068TQV2, A0A068TU91, A0A068U490, A0A068UKQ8, A0A068USK5, A0A068V0F0
Mostly uncharacterized, incl. Plant protein of unknown function, and CRIB domain-containing protein RIC2/4: A0A068TSX2, A0A068TTH8, A0A068TVL3, A0A068U3R3, A0A068U7U5, A0A068U874, A0A068U9H1, A0A068UPZ0, A0A068UQL7, A0A068URF8, A0A068UT61, A0A068UYF9, A0A068V143, A0A068V3N2, A0A068V519, A0A068V5V1, A0A068VET5, A0A068VF78, A0A068VKF7, A0A068VLA5, A0A068VLW1
Mostly uncharacterized, incl. Membrane-associated kinase regulator 2/5, and Regulation of proton transport: A0A068TSX2, A0A068U3R3, A0A068U874, A0A068U9H1, A0A068UPZ0, A0A068UT61, A0A068UYF9, A0A068V143, A0A068V3N2, A0A068V5V1, A0A068VET5, A0A068VF78, A0A068VLA5, A0A068VLW1
Mixed, incl. PWWP domain containing protein PWWP2-like, and Domain of unknown function DUF4408: A0A068U3R3, A0A068U9H1, A0A068UPZ0, A0A068UT61, A0A068V143, A0A068VET5, A0A068VLA5
Mixed, incl. Membrane-associated kinase regulator 2/5, and Regulation of proton transport: A0A068TSX2, A0A068U874, A0A068V3N2, A0A068VF78, A0A068VLW1
Mixed, incl. CRIB domain-containing protein RIC2/4, and Protein JASON: A0A068TTH8, A0A068TVL3, A0A068U7U5, A0A068UQL7, A0A068URF8, A0A068V519, A0A068VKF7
Protein PHOX1-4, and tRNA modification: A0A068UI08, A0A068UPX9, A0A068VHV9, A0A068VN13, A0A068VNJ5
Mixed, incl. Anamorsin, and Leucine Rich Repeat: A0A068TL89, A0A068UBP2, A0A068ULU1, A0A068UQI7, A0A068V2C9, A0A068VH29
Receptor serine/threonine kinase binding, and Peptide receptor activity: A0A068TST1, A0A068TVE9, A0A068U921, A0A068U9G1, A0A068UDQ2, A0A068UGG3, A0A068UIB7, A0A068UND9, A0A068UWR0, A0A068UZ75, A0A068VE11, A0A068VJD5
Mixed, incl. CRM domain-containing protein At3g25440-like, and Plant protein of unknown function: A0A068TMG7, A0A068TRD2, A0A068TT61, A0A068U4L5, A0A068UD53, A0A068UGE8, A0A068UJ06, A0A068UL80, A0A068UVP5, A0A068UW07, A0A068V1Q8, A0A068V4M1, A0A068V946, A0A068V9G0, A0A068VD31, A0A068VMG4, A0A068VNH6, A0A068VNP8, A0A068VQB3
Mixed, incl. Plant protein of unknown function, and Protein kinase inhibitor: A0A068TMG7, A0A068TRD2, A0A068TT61, A0A068UD53, A0A068UGE8, A0A068UJ06, A0A068UVP5, A0A068UW07, A0A068VD31, A0A068VMG4, A0A068VNH6, A0A068VNP8, A0A068VQB3
Mixed, incl. Protein kinase inhibitor, and Plant protein of unknown function: A0A068TMG7, A0A068TT61, A0A068UGE8, A0A068UJ06, A0A068VMG4, A0A068VNH6
Receptor serine/threonine kinase binding, and TNFR/NGFR cysteine-rich region: A0A068TST1, A0A068UGG3, A0A068UIB7, A0A068UND9, A0A068UWR0
Mixed, incl. Plant non-specific lipid-transfer protein/Par allergen, and Cotton fibre expressed protein: A0A068TRD2, A0A068UW07, A0A068VD31, A0A068VNP8, A0A068VQB3
Mixed, incl. Cadmium ion homeostasis, and Protein of unknown function, DUF573: A0A068TQM5, A0A068TSC8, A0A068U0C2, A0A068U3K2, A0A068UCX2, A0A068UIK9, A0A068UKX9, A0A068URG7, A0A068UUH1, A0A068VFF8
Mixed, incl. Xylanase inhibitor I-like, and LURP-one-related: A0A068TQM5, A0A068TSC8, A0A068UCX2, A0A068URG7, A0A068UUH1
Mixed, incl. Cell junction assembly, and Heavy metal-associated isoprenylated plant protein 1/3/5/6: A0A068TLX1, A0A068TSQ7, A0A068U2W6, A0A068UA16, A0A068UB97, A0A068UC49, A0A068UEI0, A0A068UFJ1, A0A068UQL1, A0A068UQS0, A0A068UXT7, A0A068V5M0
Cell junction assembly, and Heavy metal-associated isoprenylated plant protein 1/3/5/6: A0A068UA16, A0A068UEI0, A0A068UFJ1, A0A068UQS0, A0A068V5M0
Mostly uncharacterized, incl. Heavy metal-associated isoprenylated plant protein 1/3/5/6, and PWWP domain containing protein PWWP2-like: A0A068TMX2, A0A068TNK1, A0A068TQH8, A0A068UCF6, A0A068UET3, A0A068UHR5, A0A068UIV9, A0A068UQF7, A0A068UQH3, A0A068UTB4, A0A068V8H9
Mixed, incl. Heavy metal-associated isoprenylated plant protein 1/3/5/6, and Phytosulfokine: A0A068TMX2, A0A068UCF6, A0A068UET3, A0A068UQF7, A0A068V8H9
Mixed, incl. PGG domain, and WIYLD domain: A0A068TTM4, A0A068UAB6, A0A068UAI6, A0A068UB43, A0A068UBC9, A0A068URJ3, A0A068UW87, A0A068V584, A0A068VNC9, A0A068VNJ1, A0A068VQA6
Mixed, incl. WIYLD domain, and PGG domain: A0A068TTM4, A0A068UAB6, A0A068URJ3, A0A068UW87, A0A068V584, A0A068VQA6
Mostly uncharacterized, incl. WEB family, and XS zinc finger domain: A0A068TPW3, A0A068TQC3, A0A068TQN5, A0A068TR44, A0A068TSU4, A0A068TUY8, A0A068TZ36, A0A068TZG0, A0A068U0B0, A0A068U0B1, A0A068U0I8, A0A068U279, A0A068U4C4, A0A068U4Y7, A0A068U569, A0A068U694, A0A068U7P5, A0A068U8R8, A0A068UDK7, A0A068UHB1, A0A068UIG8, A0A068UMQ5, A0A068UMT3, A0A068UMW2, A0A068UNP8, A0A068UPB4, A0A068UQW1, A0A068URI3, A0A068UT73, A0A068UV81, A0A068UZ93, A0A068UZW7, A0A068V3G8, A0A068V509, A0A068VBU8, A0A068VCP4, A0A068VDZ8, A0A068VE02, A0A068VF34, A0A068VJY2, A0A068VM99
Mostly uncharacterized, incl. Protein BPS1, chloroplastic, and Domain unknown function DUF295: A0A068TQC3, A0A068TR44, A0A068TSU4, A0A068U0B0, A0A068U0I8, A0A068U279, A0A068U4C4, A0A068U4Y7, A0A068U694, A0A068UIG8, A0A068UMQ5, A0A068UMT3, A0A068UMW2, A0A068UNP8, A0A068UPB4, A0A068UQW1, A0A068URI3, A0A068UV81, A0A068V3G8, A0A068V509, A0A068VBU8, A0A068VCP4, A0A068VDZ8, A0A068VE02, A0A068VF34, A0A068VJY2, A0A068VM99
Mixed, incl. Protein BPS1, chloroplastic, and Interactor of constitutive active ROPs: A0A068TR44, A0A068TSU4, A0A068U0B0, A0A068U0I8, A0A068U694, A0A068UMT3, A0A068UQW1, A0A068V509, A0A068VBU8, A0A068VCP4, A0A068VF34, A0A068VJY2
Mixed, incl. C-20 gibberellin 2-beta-dioxygenase activity, and Protein of unknown function DUF1666: A0A068TR44, A0A068TSU4, A0A068U0B0, A0A068UQW1, A0A068V509
Mixed, incl. Interactor of constitutive active ROPs, and Protein BPS1, chloroplastic: A0A068U0I8, A0A068UMT3, A0A068VBU8, A0A068VCP4, A0A068VF34
Mixed, incl. Domain unknown function DUF295, and D-mannose binding lectin: A0A068TQC3, A0A068U279, A0A068UIG8, A0A068UMQ5, A0A068UMW2, A0A068UNP8, A0A068UPB4, A0A068V3G8, A0A068VDZ8, A0A068VE02, A0A068VM99
Uncharacterized: A0A068TQC3, A0A068U279, A0A068UIG8, A0A068VE02, A0A068VM99
Mixed, incl. WEB family, and XS zinc finger domain: A0A068TPW3, A0A068TQN5, A0A068TUY8, A0A068TZ36, A0A068TZG0, A0A068U0B1, A0A068U569, A0A068U7P5, A0A068U8R8, A0A068UDK7, A0A068UHB1, A0A068UT73, A0A068UZ93, A0A068UZW7
Mixed, incl. WEB family, and Regulation of exocyst localization: A0A068TPW3, A0A068TQN5, A0A068TZ36, A0A068TZG0, A0A068U569, A0A068U8R8, A0A068UZ93, A0A068UZW7
XS zinc finger domain, and WEB family: A0A068TUY8, A0A068U0B1, A0A068U7P5, A0A068UDK7, A0A068UHB1, A0A068UT73
PADRE domain: A0A068TLJ8, A0A068TXX2, A0A068UJG6, A0A068UJI2, A0A068UTP8, A0A068VI43
Mostly uncharacterized, incl. Regulation of respiratory gaseous exchange, and Group II intron splicing: A0A068TMZ3, A0A068TNF4, A0A068TQ92, A0A068TT82, A0A068TTX2, A0A068TVB1, A0A068TVM0, A0A068TXG9, A0A068TYJ6, A0A068TYR8, A0A068TZW8, A0A068U014, A0A068U340, A0A068U3X8, A0A068U5B5, A0A068U5U6, A0A068U603, A0A068U6T1, A0A068U8M9, A0A068U9V0, A0A068UBY6, A0A068UCD3, A0A068UCW3, A0A068UDQ1, A0A068UFG2, A0A068UK70, A0A068UKB1, A0A068UKH8, A0A068UM11, A0A068UPU0, A0A068USM2, A0A068UXG5, A0A068V1F2, A0A068V306, A0A068V6E1, A0A068VF69
Mostly uncharacterized, incl. Protein of unknown function DUF1191, and External side of plasma membrane: A0A068TNF4, A0A068TT82, A0A068TVB1, A0A068TVM0, A0A068TXG9, A0A068U3X8, A0A068U5U6, A0A068U603, A0A068U6T1, A0A068UCD3, A0A068UFG2, A0A068UK70, A0A068UKH8, A0A068USM2, A0A068V1F2, A0A068V306, A0A068V6E1, A0A068VF69
Mixed, incl. External side of plasma membrane, and Rhodanese-like domain-containing protein STR4-like: A0A068TVM0, A0A068TXG9, A0A068U603, A0A068UK70, A0A068UKH8, A0A068USM2, A0A068V6E1
Mixed, incl. Mediator-associated protein 2, plant, and Protein of unknown function DUF1191: A0A068TT82, A0A068UCD3, A0A068UFG2, A0A068V1F2, A0A068V306, A0A068VF69
